Organism: Utricularia gibba
Source: MapMan bin assignment (PLAZA 5.0)

Genes assigned to this bin (2):
- unitig_899.g14712
- unitig_52.g17411

MapMan bin: Cell cycle organisation > organelle division > mitochondrion and peroxisome division > PEX11-repression factor (FHA3)
Identifier: 13.6.2.6
Parent bin: Cell cycle organisation > organelle division > mitochondrion and peroxisome division
